Organism: Metallibacterium scheffleri. Proteins placed by automatic annotation (unreviewed entries).

Sub-pathway: L-isoleucine from 2-oxobutanoate
Step 1 of 4: acetolactate synthase (EC 2.2.1.6). Genes: B1806_13430 (A0A4S3KHL5)
  2 pyruvate + H(+) = (2S)-2-acetolactate + CO2 [RHEA:25249]
Step 2 of 4: ketol-acid reductoisomerase (NADP(+)) (EC 1.1.1.86); ketol-acid reductoisomerase [NAD(P)(+)] (EC 1.1.1.383). Genes: ilvC (B1806_13425, A0A4S3KHR9)
  (2R)-2,3-dihydroxy-3-methylbutanoate + NADP(+) = (2S)-2-acetolactate + NADPH + H(+) [RHEA:22068]
  (2R,3R)-2,3-dihydroxy-3-methylpentanoate + NADP(+) = (S)-2-ethyl-2-hydroxy-3-oxobutanoate + NADPH + H(+) [RHEA:13493]
Step 3 of 4: dihydroxy-acid dehydratase (EC 4.2.1.9). Genes: ilvD (B1806_13420, A0A4S3KIS8)
  (2R)-2,3-dihydroxy-3-methylbutanoate = 3-methyl-2-oxobutanoate + H2O [RHEA:24809]
  (2R,3R)-2,3-dihydroxy-3-methylpentanoate = (S)-3-methyl-2-oxopentanoate + H2O [RHEA:27694]
Step 4 of 4: branched-chain-amino-acid transaminase (EC 2.6.1.42). Genes: ilvE (B1806_02075, A0A4S3KS69)
  L-leucine + 2-oxoglutarate = 4-methyl-2-oxopentanoate + L-glutamate [RHEA:18321]
  L-isoleucine + 2-oxoglutarate = (S)-3-methyl-2-oxopentanoate + L-glutamate [RHEA:24801]
  L-valine + 2-oxoglutarate = 3-methyl-2-oxobutanoate + L-glutamate [RHEA:24813]
Step 4 of 4: branched-chain-amino-acid transaminase (EC 2.6.1.42). Genes: ilvE (B1806_13400, A0A4S3KHL4)
  L-leucine + 2-oxoglutarate = 4-methyl-2-oxopentanoate + L-glutamate [RHEA:18321]
  L-valine + 2-oxoglutarate = 3-methyl-2-oxobutanoate + L-glutamate [RHEA:24813]
  L-isoleucine + 2-oxoglutarate = (S)-3-methyl-2-oxopentanoate + L-glutamate [RHEA:24801]

Pathway: L-isoleucine biosynthesis (amino-acid biosynthesis) in Metallibacterium scheffleri.
